EMBL GEMs Enterococcus haemoperoxidus ATCC BAA 382: Glyoxylate Metabolism
Organism: Enterococcus haemoperoxidus ATCC BAA 382
3 reactions and 2 genes.
The model file names no subsystems; reactions are grouped by the subsystem or pathway that their identifiers have in BiGG, VMH, KEGG or MetaCyc, so a group may be only a fragment of its pathway.

- ATP + (R)-Glycerate → 3-Phospho-D-glycerate + ADP + H+ in the cytosol. Glycerate kinase (EC 2.7.1.31), encoded by WP_010762725.1.
- Glyoxylate + H+ + NADH → Glycolate + NAD+ in the cytosol. Glycolate dehydrogenase (NAD) (EC 1.1.1.79), encoded by WP_010760397.1.
- Glyoxylate + H+ + NADPH → Glycolate + NADP+ in the cytosol. Glycolate dehydrogenase (NADP) (EC 1.1.1.79), encoded by WP_010760397.1.

Genes: WP_010762725.1, WP_010760397.1